Monobactam biosynthesis - Pseudomonas cavernae
KEGG pathway pcav00261
Organism: Pseudomonas cavernae (Prokaryotes > Bacteria > other Gammaproteobacteria > Pseudomonas)
Projected from a reference pathway through KEGG orthologs, so not all of it need apply to this organism.
Only part of this genome's gene assignments is listed here.
Class: Metabolism > Biosynthesis of other secondary metabolites

Monobactams are beta-lactam antibiotics containing a monocyclic beta-lactam nucleus, which is structurally different from penicillin and cephalosporin core structures with another fused ring. This diagram shows biosynthesis of nocardicin A, a naturally occurring monobactam, via the pentapeptide formed by condensation of L-4-hydroxyphenylglycine (L-pHPG), L-arginine and L-serine. Other naturally occurring monobactams are also shown but the biosynthetic pathway is not yet fully characterized. Sulfazecin and other 3-aminomonobactamic acid derivatives are derived from serine or threonine, and tabtoxinine-beta-lactam is a phytotoxin. Aztreonam, a synthetic monobactam originally isolated as SQ 26,180 from Chromobacterium violaceum, is the first clinically used monobactam.

## Reactions
  L-Aspartate => 4-Phospho-L-aspartate. ATP + L-Aspartate <=> ADP + 4-Phospho-L-aspartate (R00480, EC 2.7.2.4). Catalysed by aspartate kinase: D3880_07880.
  Sulfate => Adenylyl sulfate. ATP + Sulfate <=> Diphosphate + Adenylyl sulfate (R00529, EC 2.7.7.4). Catalysed by bifunctional enzyme CysN/CysC: cysN (D3880_17260), cysN (D3880_18455); sulfate adenylyltransferase subunit 2: cysD (D3880_17255), cysD (D3880_18460).
  Pyruvate + L-Aspartate 4-semialdehyde => (2S,4S)-4-Hydroxy-2,3,4,5-tetrahydrodipicolinate. L-Aspartate 4-semialdehyde + Pyruvate <=> (2S,4S)-4-Hydroxy-2,3,4,5-tetrahydrodipicolinate + H2O (R10147, EC 4.3.3.7). Catalysed by 4-hydroxy-tetrahydrodipicolinate synthase: D3880_02260, D3880_07300.
  (2S,4S)-4-Hydroxy-2,3,4,5-tetrahydrodipicolinate => 2,3,4,5-Tetrahydrodipicolinate. 2,3,4,5-Tetrahydrodipicolinate + NAD+ + H2O <=> (2S,4S)-4-Hydroxy-2,3,4,5-tetrahydrodipicolinate + NADH + H+ (R04198, EC 1.17.1.8). Catalysed by 4-hydroxy-tetrahydrodipicolinate reductase: D3880_04195.
  (2S,4S)-4-Hydroxy-2,3,4,5-tetrahydrodipicolinate => 2,3,4,5-Tetrahydrodipicolinate. 2,3,4,5-Tetrahydrodipicolinate + NADP+ + H2O <=> (2S,4S)-4-Hydroxy-2,3,4,5-tetrahydrodipicolinate + NADPH + H+ (R04199, EC 1.17.1.8). Catalysed by 4-hydroxy-tetrahydrodipicolinate reductase: D3880_04195.

## Other genes on the map
  asd (D3880_14710): aspartate-semialdehyde dehydrogenase [K00133; EC 1.2.1.11]
